Oxidoreductases: acting on CH or CH2 groups (EC 1.17) in the metabolic network rhea_HAEIN of Haemophilus influenzae (strain ATCC 51907 / DSM 11121 / KW20 / Rd)

- 4-hydroxy-tetrahydrodipicolinate reductase: (2S,4S)-4-hydroxy-2,3,4,5-tetrahydrodipicolinate + NADH + H(+) <=> NAD(+) + (S)-2,3,4,5-tetrahydrodipicolinate + H2O [generic compartment 1]. Genes: HI_1308. EC 1.17.1.8
- 4-hydroxy-tetrahydrodipicolinate reductase: (2S,4S)-4-hydroxy-2,3,4,5-tetrahydrodipicolinate + NADPH + H(+) <=> NADP(+) + (S)-2,3,4,5-tetrahydrodipicolinate + H2O [generic compartment 1]. Genes: HI_1308. EC 1.17.1.8
- ribonucleoside-diphosphate reductase: [thioredoxin]-dithiol + a ribonucleoside 5'-diphosphate <=> [thioredoxin]-disulfide + a 2'-deoxyribonucleoside 5'-diphosphate + H2O [generic compartment 1]. Genes: HI_1659 or HI_1660. EC 1.17.4.1
- 4-hydroxy-3-methylbut-2-enyl diphosphate reductase: 2 oxidized [2Fe-2S]-[ferredoxin] + isopentenyl diphosphate + H2O <=> 2 reduced [2Fe-2S]-[ferredoxin] + (2E)-4-hydroxy-3-methylbut-2-enyl diphosphate [generic compartment 1]. Genes: HI_1007. EC 1.17.7.4
- 4-hydroxy-3-methylbut-2-enyl diphosphate reductase: 2 oxidized [2Fe-2S]-[ferredoxin] + dimethylallyl diphosphate + H2O <=> 2 reduced [2Fe-2S]-[ferredoxin] + (2E)-4-hydroxy-3-methylbut-2-enyl diphosphate [generic compartment 1]. Genes: HI_1007. EC 1.17.7.4
- epoxyqueuosine reductase: AH2 + epoxyqueuosine(34) in tRNA <=> queuosine(34) in tRNA + A + H2O [generic compartment 1]. Genes: HI_0882. EC 1.17.99.6
- (E)-4-hydroxy-3-methylbut-2-enyl-diphosphate synthase (flavodoxin): reduced [flavodoxin] + 2-C-methyl-D-erythritol 2,4-cyclic diphosphate <=> oxidized [flavodoxin] + (2E)-4-hydroxy-3-methylbut-2-enyl diphosphate + H2O [generic compartment 1]. Genes: HI_0368. EC 1.17.7.3
- formate dehydrogenase: NADH + CO2 <=> NAD(+) + formate [generic compartment 1]. Genes: HI_0006. EC 1.17.1.9
